Glyoxylate cycle in Bacillus thuringiensis

Class: Carbohydrate metabolism. Proteins placed by automatic annotation (unreviewed entries).

Sub-pathway: (S)-malate from isocitrate
Step 2 of 2: malate synthase (EC 2.3.3.9). Genes: CAB88_05240 (A0A1W6WJ35)
  glyoxylate + acetyl-CoA + H2O = (S)-malate + CoA + H(+) [RHEA:18181]
